MapMan bin: Chromatin organisation > DNA methylation > RNA-independent DNA methylation
Species: Quercus lobata
Database: MapMan bin assignment (PLAZA 5.0)
Identifier: 12.5.2
Parent bin: Chromatin organisation > DNA methylation
Child terms with annotated genes: Chromatin organisation > DNA methylation > RNA-independent DNA methylation > chromatin remodeling factor (DDM1) (1); Chromatin organisation > DNA methylation > RNA-independent DNA methylation > DNA methyltransferase (MET) (1); Chromatin organisation > DNA methylation > RNA-independent DNA methylation > regulatory cofactor (ORTH/VIM) (3); Chromatin organisation > DNA methylation > RNA-independent DNA methylation > DNA chromomethylase (CMT) (4); Chromatin organisation > DNA methylation > RNA-independent DNA methylation > ASI1-AIPP1-EDM2 chromatin silencing regulator complex (6); Chromatin organisation > DNA methylation > RNA-independent DNA methylation > BRAT1-BRP1 anti-silencing regulator complex (6)

Chromatin organisation > DNA methylation > RNA-independent DNA methylation > chromatin remodeling factor (DDM1) (1):
CHR1

Chromatin organisation > DNA methylation > RNA-independent DNA methylation > DNA methyltransferase (MET) (1):
LOC115963274

Chromatin organisation > DNA methylation > RNA-independent DNA methylation > regulatory cofactor (ORTH/VIM) (3):
LOC115988128 LOC115963743 QL03p049129

Chromatin organisation > DNA methylation > RNA-independent DNA methylation > DNA chromomethylase (CMT) (4):
QL12p000462, CMT3, CMT1, QL12p000477

Chromatin organisation > DNA methylation > RNA-independent DNA methylation > ASI1-AIPP1-EDM2 chromatin silencing regulator complex (6):
EDM2, LOC115957253, LOC115962824, LOC115971123, LOC115979364, QL05p027138

Chromatin organisation > DNA methylation > RNA-independent DNA methylation > BRAT1-BRP1 anti-silencing regulator complex (6):
- LOC115954563 (P-loop containing nucleoside triphosphate hydrolases superfamily protein)
- LOC115963759 (cell division cycle protein 48-related / CDC48-like protein)
- LOC115992492 (ATPase family AAA domain-containing protein At1g05910-like)
- QL01p052795
- QL01p053252
- QL01p053543
